Protein translocation > chloroplast > inner envelope Sec2 post-import insertion system > component SecA2
Sorghum bicolor, MapMan bin assignment (PLAZA 5.0)

Identifier: 23.1.4.1
Parent bin: Protein translocation > chloroplast > inner envelope Sec2 post-import insertion system

Genes assigned to this bin (1):
- LOC8074328 (protein translocase subunit SECA2, chloroplastic)
